Endocytosis - Sinocyclocheilus anshuiensis
KEGG pathway sanh04144
Organism: Sinocyclocheilus anshuiensis (Eukaryotes > Animals > Fishes > Cypriniformes)
Genes are placed on KEGG's reference pathway by orthology. The organism may not use every step.
Class: Cellular Processes > Transport and catabolism

Endocytosis is a mechanism for cells to remove ligands, nutrients, and plasma membrane (PM) proteins, and lipids from the cell surface, bringing them into the cell interior. Transmembrane proteins entering through clathrin-dependent endocytosis (CDE) have sequences in their cytoplasmic domains that bind to the APs (adaptor-related protein complexes) and enable their rapid removal from the PM. In addition to APs and clathrin, there are numerous accessory proteins including dynamin. Depending on the various proteins that enter the endosome membrane, these cargoes are sorted to distinct destinations. Some cargoes, such as nutrient receptors, are recycled back to the PM. Ubiquitylated membrane proteins, such as activated growth-factor receptors, are sorted into intraluminal vesicles and eventually end up in the lysosome lumen via multivesicular endosomes (MVEs). There are distinct mechanisms of clathrin-independent endocytosis (CIE) depending upon the cargo and the cell type.

Interactions and regulation (reference wiring, genes placed by orthology)
* tgfbr2b group (tgfbr2b, 107655682 [TGFBR1], 107688454 [TGFBR1], 107689415 [TGFBR1], 107660622 [TGFBR2], 107665091 [TGFBR2], 107668281 [TGFBR2], 107673748 [TGFBR2], 107703987 [TGFBR2]) phosphorylates smad2 group (smad2, 107653131 [SMAD2], 107672260 [SMAD3], 107700375 [SMAD3]).
* The complex of sh3kbp1 + 107662987 [SH3GL] group (107662987 [SH3GL], 107677249 [SH3GLB1], 107677816 [SH3GLB1], 107697708 [SH3GLB1], 107700566 [SH3GLB1], 107699667 [SH3GLB2]) + cbl group (cbl, 107690460 [CBL], 107693962 [CBLB], 107699267 [CBLB], 107657700 [CBLC], 107699489 [CBLC]) binds fgfr2 group (fgfr2, fgfr3, fgfr4, igf1ra, 107677280 [EGFR], 107681784 [EGFR], 107690979 [EGFR], 107691124 [EGFR], 107665286 [PDGFRA], 107683957 [PDGFRA], 107655670 [FGFR2], 107695022 [FGFR3], 107697367 [FGFR4], 107660938 [IGF1R], 107674748 [IGF1R]).
* The complex of epn3a group (epn3a, 107670672 [EPN], 107672968 [EPN], 107692569 [EPN]) + 107687911 [EPS15] binds fgfr2 group.
* The complex of clta group (clta, cltcl1, 107665956 [CLTA], 107659923 [CLTC], 107693955 [CLTC], 107699264 [CLTC], 107701399 [CLTC]) + ap2b1 group (ap2b1, 107658487 [AP2A], 107689692 [AP2A], 107672017 [AP2M1]) binds 107690215 [EHD2].
* nedd4 group (cbl, nedd4, smurf1, wwp1, 107690460 [CBL], 107693962 [CBLB], 107699267 [CBLB], 107657700 [CBLC], 107699489 [CBLC], 107659054 [NEDD4], 107662689 [NEDD4L], 107665211 [NEDD4L], 107692244 [MDM2], 107694202 [MDM2], 107694091 [TRAF6], 107696643 [TRAF6], 107671855 [RNF41], 107701697 [RNF41], 107666068 [ITCH], 107681287 [ITCH], 107694422 [ITCH], 107672120 [SMURF], 107674676 [SMURF], 107695141 [SMURF], 107678480 [WWP1]) ubiquitinates fgfr2 group.
* The complex of 107697321 [LDLRAP1] + 107680600 [DAB2]/107693866 [DAB2] binds 107658701 [LDLR].
* The complex of grk1a group (grk1a, grk1b, grk7a, grk3, grk4, grk6, 107677726 [GRK1_7], 107692039 [GRK1_7], 107694475 [GRK1_7], 107658541 [ADRBK], 107665967 [GRK4_5_6], 107691567 [GRK4_5_6], 107697331 [GRK4_5_6], 107702864 [GRK4_5_6], 107704119 [GRK4_5_6]) + 107678079 [ARRB] phosphorylates cxcr1.
* rhoac group (rhoac, 107665054 [RHOA], 107666088 [RHOA], 107668165 [RHOA], 107669667 [RHOA], 107669674 [RHOA], 107679616 [RHOA], 107679717 [RHOA], 107681330 [RHOA], 107700318 [RHOA], 107704623 [RHOA], 107705003 [RHOA]) binds il2rga/107695139 [IL2RB]/107661390 [IL2RG].
* ehd1b group (ehd1b, 107676538 [EHD1], 107680654 [EHD1], 107693884 [EHD1]) binds rab11fip1a group (rab11fip1a, 107666531 [RAB11FIP1_2_5], 107678584 [RAB11FIP1_2_5], 107680658 [RAB11FIP1_2_5], 107690145 [RAB11FIP1_2_5]).
* rab11fip1a group binds rab11a group (rab11a, rab11al, 107671462 [RAB11A], 107672219 [RAB11A], 107655249 [RAB11B], 107660390 [RAB11B], 107669812 [RAB11B], 107696318 [RAB11B]).
* chmp5b/107664100 [CHMP5]/107686086 [CHMP5] binds 107653644 [VPS4] group (107653644 [VPS4], 107667672 [VPS4], 107671729 [VPS4], 107681797 [VPS4], 107695949 [VPS4]).
* 107678414 [CHMP7]/107698119 [CHMP7] binds chmp4ba group (chmp4ba, chmp4c, chmp4bb, 107685807 [CHMP4A_B], 107702881 [CHMP4A_B], 107681459 [CHMP4C]).
* chmp4ba group binds 107669307 [PDCD6IP]/107696546 [PDCD6IP].
* chmp1a/107672547 [CHMP1]/107680401 [CHMP1] binds 107653644 [VPS4] group and chmp2ba group (chmp2ba, chmp2bb, 107666931 [CHMP2A], 107669486 [CHMP2A], 107654764 [CHMP2B], 107688654 [CHMP2B]).

Genes
* 107655246: phosphatidylinositol 4-phosphate 5-kinase type-1 gamma-like [K00889; EC 2.7.1.68]
* 107656623: phosphatidylinositol 4-phosphate 5-kinase type-1 alpha-like [K00889; EC 2.7.1.68]
* 107660379: phosphatidylinositol 4-phosphate 5-kinase type-1 gamma-like isoform X1 [K00889; EC 2.7.1.68]
* 107664977: phosphatidylinositol 4-phosphate 5-kinase type-1 beta-like [K00889; EC 2.7.1.68]
* 107667273: phosphatidylinositol 4-phosphate 5-kinase type-1 beta-like isoform X1 [K00889; EC 2.7.1.68]
* 107669796: phosphatidylinositol 4-phosphate 5-kinase type-1 gamma-like [K00889; EC 2.7.1.68]
* 107674291: phosphatidylinositol 4-phosphate 5-kinase type-1 beta-like [K00889; EC 2.7.1.68]
* pip5k1ab (107684166): phosphatidylinositol 4-phosphate 5-kinase type-1 alpha-like [K00889; EC 2.7.1.68]
* 107693396: phosphatidylinositol 4-phosphate 5-kinase type-1 alpha-like isoform X1 [K00889; EC 2.7.1.68]
* 107696335: phosphatidylinositol 4-phosphate 5-kinase type-1 gamma-like isoform X1 [K00889; EC 2.7.1.68]
* 107705047: phosphatidylinositol 4-phosphate 5-kinase type-1 beta-like isoform X1 [K00889; EC 2.7.1.68]
* grk1a (107654472): rhodopsin kinase [K00909; EC 2.7.11.14]
* 107677726: rhodopsin kinase 1-like [K00909; EC 2.7.11.14]
* grk1b (107684366): rhodopsin kinase-like [K00909; EC 2.7.11.14]
* 107692039: LOW QUALITY PROTEIN: rhodopsin kinase 2-like [K00909; EC 2.7.11.14]
* 107694475: rhodopsin kinase-like [K00909; EC 2.7.11.14]
* grk7a (107700560): rhodopsin kinase 1 [K00909; EC 2.7.11.14]
* 107658541: beta-adrenergic receptor kinase 2-like [K00910; EC 2.7.11.15]
* grk3 (107689528): beta-adrenergic receptor kinase 2 isoform X1 [K00910; EC 2.7.11.15]
* 107661209: phospholipase D2-like [K01115; EC 3.1.4.4]
* 107663402: phospholipase D2-like isoform X1 [K01115; EC 3.1.4.4]
* 107663701: phospholipase D1-like isoform X1 [K01115; EC 3.1.4.4]
* 107680234: phospholipase D1-like [K01115; EC 3.1.4.4]
* 107681321: phospholipase D1-like [K01115; EC 3.1.4.4]
* 107685440: phospholipase D1-like isoform X1 [K01115; EC 3.1.4.4]
* 107688495: phospholipase D1-like isoform X1 [K01115; EC 3.1.4.4]
* 107658356: dynamin-1-like isoform X1 [K01528; EC 3.6.5.5]
* dnm3b (107662552): dynamin-3-like [K01528; EC 3.6.5.5]
* dnm1b (107665044): dynamin-1 [K01528; EC 3.6.5.5]
* dnm1a (107687256): dynamin-1 [K01528; EC 3.6.5.5]
* 107697504: dynamin-2-like [K01528; EC 3.6.5.5]
* 107698927: dynamin-3-like [K01528; EC 3.6.5.5]
* 107675296: GTPase HRas [K02833]
* 107675668: GTPase HRas-like isoform X1 [K02833]
* 107695370: GTPase HRas-like [K02833]
* 107696631: GTPase HRas [K02833]
* 107694091: TNF receptor-associated factor 6 [K03175; EC 2.3.2.27]
* 107696643: TNF receptor-associated factor 6-like [K03175; EC 2.3.2.27]
* 107662768: heat shock cognate 71 kDa protein-like [K03283]
* 107668030: heat shock 70 kDa protein-like [K03283]
* hsc70 (107675864): heat shock cognate 71 kDa protein-like isoform X1 [K03283]
* 107687002: heat shock 70 kDa protein [K03283]
* 107691633: heat shock cognate 71 kDa protein-like [K03283]
* 107693988: heat shock cognate 71 kDa protein [K03283]
* pard3aa (107653803): partitioning defective 3 homolog [K04237]
* 107690576: partitioning defective 3 homolog isoform X1 [K04237]
* 107692754: partitioning defective 3 homolog [K04237]
* 107677280: epidermal growth factor receptor-like [K04361; EC 2.7.10.1]
* 107681784: epidermal growth factor receptor-like isoform X1 [K04361; EC 2.7.10.1]
* 107690979: melanoma receptor tyrosine-protein kinase-like [K04361; EC 2.7.10.1]
* 107691124: epidermal growth factor receptor-like isoform X1 [K04361; EC 2.7.10.1]
* 107665286: platelet-derived growth factor receptor alpha [K04363; EC 2.7.10.1]
* 107683957: platelet-derived growth factor receptor alpha-like [K04363; EC 2.7.10.1]
* 107660622: TGF-beta receptor type-2-like [K04388; EC 2.7.11.30]
* 107665091: TGF-beta receptor type-2-like [K04388; EC 2.7.11.30]
* tgfbr2b (107666835): TGF-beta receptor type-2 isoform X1 [K04388; EC 2.7.11.30]
* 107668281: TGF-beta receptor type-2-like [K04388; EC 2.7.11.30]
* 107673748: TGF-beta receptor type-2-like isoform X1 [K04388; EC 2.7.11.30]
* 107703987: TGF-beta receptor type-2-like [K04388; EC 2.7.11.30]
* cdc42 (107654387): cell division control protein 42 homolog isoform X1 [K04393]
* 107654444: cell division control protein 42 homolog isoform X1 [K04393]
* 107671972: cell division control protein 42 homolog [K04393]
* cdc42l2 (107672009): cell division control protein 42 homolog isoform X1 [K04393]
* 107704915: cell division control protein 42 homolog [K04393]
* 107678079: arrestin red cell-like [K04439]
* 107653131: mothers against decapentaplegic homolog 2 [K04500]
* smad2 (107667259): mothers against decapentaplegic homolog 2 [K04500]
* 107665054: rho-related GTP-binding protein RhoA-A-like [K04513]
* 107666088: rho-related GTP-binding protein RhoA-D-like [K04513]
* 107668165: rho-related GTP-binding protein RhoA-D-like [K04513]
* 107669667: rho-related GTP-binding protein RhoA-B-like [K04513]
* 107669674: rho-related GTP-binding protein RhoA-D-like isoform X1 [K04513]
* 107679616: rho-related GTP-binding protein RhoA-B [K04513]
* 107679717: rho-related GTP-binding protein RhoA-D [K04513]
* 107681330: rho-related GTP-binding protein RhoA-D-like [K04513]
* rhoac (107687289): rho-related GTP-binding protein RhoA-C [K04513]
* 107700318: rho-related GTP-binding protein RhoA-A-like [K04513]
* 107704623: rho-related GTP-binding protein RhoA-C-like [K04513]
* 107705003: rho-related GTP-binding protein RhoA-D-like [K04513]
* 107665956: clathrin light chain A-like isoform X1 [K04644]
* clta (107692603): clathrin light chain A-like isoform X1 [K04644]
* 107659923: clathrin heavy chain 1 isoform X1 [K04646]
* cltcl1 (107670971): clathrin heavy chain 1-like [K04646]
* 107693955: clathrin heavy chain 1-like isoform X1 [K04646]
* 107699264: clathrin heavy chain 1-like isoform X1 [K04646]
* 107701399: clathrin heavy chain 1 [K04646]
* 107655682: TGF-beta receptor type-1-like [K04674; EC 2.7.11.30]
* 107688454: TGF-beta receptor type-1-like [K04674; EC 2.7.11.30]
* 107689415: TGF-beta receptor type-1-like [K04674; EC 2.7.11.30]
* 107672120: E3 ubiquitin-protein ligase SMURF2-like [K04678; EC 2.3.2.26]
* 107674676: E3 ubiquitin-protein ligase SMURF1-like isoform X1 [K04678; EC 2.3.2.26]
* 107695141: E3 ubiquitin-protein ligase SMURF2-like [K04678; EC 2.3.2.26]
* smurf1 (107703417): E3 ubiquitin-protein ligase SMURF1 isoform X1 [K04678; EC 2.3.2.26]
* zfyve16 (107665785): zinc finger FYVE domain-containing protein 16-like isoform X1 [K04679]
* 107665831: zinc finger FYVE domain-containing protein 9-like [K04679]
* cbl (107683813): E3 ubiquitin-protein ligase CBL isoform X1 [K04707; EC 2.3.2.27]
* 107690460: E3 ubiquitin-protein ligase CBL-like isoform X1 [K04707; EC 2.3.2.27]
* cxcr1 (107656512): C-X-C chemokine receptor type 1-like [K05050]
* 107695139: interleukin-2 receptor subunit beta-like isoform X1 [K05069]
* 107661390: cytokine receptor common subunit gamma-like [K05070]
* il2rga (107686149): cytokine receptor common subunit gamma-like isoform X1 [K05070]
* 107660938: insulin-like growth factor 1 receptor [K05087; EC 2.7.10.1]
* igf1ra (107672255): insulin-like growth factor 1 receptor isoform X1 [K05087; EC 2.7.10.1]
* 107674748: insulin-like growth factor 1 receptor isoform X1 [K05087; EC 2.7.10.1]
* 107655670: fibroblast growth factor receptor 2-like [K05093; EC 2.7.10.1]
* fgfr2 (107679170): fibroblast growth factor receptor 2 isoform X1 [K05093; EC 2.7.10.1]
* fgfr3 (107666479): fibroblast growth factor receptor 3 isoform X1 [K05094; EC 2.7.10.1]
* 107695022: fibroblast growth factor receptor 3-like [K05094; EC 2.7.10.1]
* fgfr4 (107692784): fibroblast growth factor receptor 4 [K05095; EC 2.7.10.1]
* 107697367: fibroblast growth factor receptor 4-like isoform X1 [K05095; EC 2.7.10.1]
* 107666068: E3 ubiquitin-protein ligase Itchy-like isoform X1 [K05632; EC 2.3.2.26]
* 107681287: E3 ubiquitin-protein ligase Itchy-like isoform X1 [K05632; EC 2.3.2.26]
* 107694422: E3 ubiquitin-protein ligase Itchy-like [K05632; EC 2.3.2.26]
* wwp1 (107668154): NEDD4-like E3 ubiquitin-protein ligase WWP1 [K05633; EC 2.3.2.26]
* 107678480: LOW QUALITY PROTEIN: NEDD4-like E3 ubiquitin-protein ligase WWP1 [K05633; EC 2.3.2.26]
* 107664192: proto-oncogene tyrosine-protein kinase Src isoform X1 [K05704; EC 2.7.10.2]
* 107697882: proto-oncogene tyrosine-protein kinase Src-like [K05704; EC 2.7.10.2]
* arpc5la (107676626): actin-related protein 2/3 complex subunit 5-like protein [K05754]
* 107696169: actin-related protein 2/3 complex subunit 5-like [K05754]
* 107682676: actin related protein 2/3 complex, subunit 3 [K05756]
* arpc3 (107686890): actin related protein 2/3 complex, subunit 3 [K05756]
* 107703415: actin-related protein 2/3 complex subunit 1B-like [K05757]
* arpc2 (107656528): actin related protein 2/3 complex, subunit 2 [K05758]
* 107688957: actin related protein 2/3 complex, subunit 2 [K05758]
* 107659412: protein kinase C iota type-like [K06069; EC 2.7.11.13]
* 107668962: protein kinase C iota type [K06069; EC 2.7.11.13]
* 107657018: partitioning defective 6 homolog beta-like [K06093]
* 107657620: partitioning defective 6 homolog gamma-like [K06093]
* 107671939: partitioning defective 6 homolog beta-like [K06093]
* pard6gb (107672872): partitioning defective 6 homolog gamma-like [K06093]
* 107692936: partitioning defective 6 homolog alpha-like [K06093]
* 107694933: partitioning defective 6 homolog alpha-like [K06093]
* 107699467: partitioning defective 6 homolog gamma-like [K06093]
* 107702404: partitioning defective 6 homolog gamma-like [K06093]
* tfr1a (107653522): transferrin receptor protein 1-like [K06503]
* 107660323: transferrin receptor protein 1-like [K06503]
* tfr1b (107663677): transferrin receptor protein 1-like isoform X1 [K06503]
* 107685451: transferrin receptor protein 1-like [K06503]
* 107678818: cation-independent mannose-6-phosphate receptor-like [K06564]
* igf2r (107697131): cation-independent mannose-6-phosphate receptor isoform X1 [K06564]
* 107692244: E3 ubiquitin-protein ligase Mdm2 isoform X1 [K06643; EC 2.3.2.27]
* 107694202: E3 ubiquitin-protein ligase Mdm2-like [K06643; EC 2.3.2.27]
* 107665080: H-2 class I histocompatibility antigen, K-D alpha chain-like [K06751]
* 107665083: major histocompatibility complex class I-related gene protein-like [K06751]
* 107665084: uncharacterized protein LOC107665084 [K06751]
* 107665092: zinc-alpha-2-glycoprotein-like isoform X1 [K06751]
* 107665093: H-2 class I histocompatibility antigen, D-K alpha chain-like [K06751]
* 107666313: major histocompatibility complex class I-related gene protein-like [K06751]
* 107670688: H-2 class I histocompatibility antigen, D-37 alpha chain-like [K06751]
* 107674474: zinc-alpha-2-glycoprotein-like [K06751]
* 107674485: H-2 class I histocompatibility antigen, Q10 alpha chain-like [K06751]
* 107676769: major histocompatibility complex class I-related gene protein-like [K06751]
* 107679364: major histocompatibility complex class I-related gene protein-like [K06751]
* 107681529: major histocompatibility complex class I-related gene protein-like [K06751]
* 107683699: zinc-alpha-2-glycoprotein-like [K06751]
* 107690751: H-2 class I histocompatibility antigen, K-K alpha chain-like [K06751]
* 107694786: patr class I histocompatibility antigen, B-1 alpha chain-like isoform X1 [K06751]
* 107704068: zinc-alpha-2-glycoprotein-like [K06751]
* 107704509: H-2 class I histocompatibility antigen, L-D alpha chain-like [K06751]
* 107704584: class I histocompatibility antigen, F10 alpha chain-like [K06751]
* 107704960: BOLA class I histocompatibility antigen, alpha chain BL3-7-like [K06751]
* 107658507: ras-related protein Rab-35-like [K07876]
* 107671023: ras-related protein Rab-35-like [K07876]
* rab35a (107687226): ras-related protein Rab-35-like [K07876]
* 107689652: ras-related protein Rab-35-like [K07876]
* 107691161: ras-related protein Rab-35-like isoform X1 [K07876]
* 107699662: ras-related protein Rab-35 [K07876]
* 107671429: ras-related protein Rab-5A-like [K07887]
* 107688205: ras-related protein Rab-5A isoform X1 [K07887]
* 107688329: ras-related protein Rab-5A-like [K07887]
* 107696885: ras-related protein Rab-5A [K07887]
* 107663895: ras-related protein Rab-5B-like [K07888]
* 107698530: ras-related protein Rab-5B-like isoform X1 [K07888]
* 107687010: ras-related protein Rab-5C-like [K07889]
* 107690295: ras-related protein Rab-5C-like [K07889]
* rab31 (107667863): ras-related protein Rab-31-like [K07891]
* 107655032: ras-related protein Rab-7a-like isoform X1 [K07897; EC 3.6.5.2]
* 107655959: ras-related protein Rab-7a-like [K07897; EC 3.6.5.2]
* 107658609: ras-related protein Rab-7a [K07897; EC 3.6.5.2]
* 107665199: ras-related protein Rab-7a-like [K07897; EC 3.6.5.2]
* 107678421: ras-related protein Rab-7a-like [K07897; EC 3.6.5.2]
* 107685683: ras-related protein Rab-7a-like [K07897; EC 3.6.5.2]
* 107689338: ras-related protein Rab-7a-like [K07897; EC 3.6.5.2]
* rab8a (107687930): ras-related protein Rab-8A [K07901]
* 107696202: ras-related protein Rab-8A-like [K07901]
* rab10 (107690995): ras-related protein Rab-10 [K07903]
* 107697207: ras-related protein Rab-10-like [K07903]
* 107671462: ras-related protein Rab-11A-like [K07904]
* 107672219: ras-related protein Rab-11A [K07904]
* rab11a (107686293): ras-related protein Rab-11A [K07904]
* rab11al (107688222): ras-related protein Rab-11A-like isoform X1 [K07904]
* 107655249: ras-related protein Rab-11B-like [K07905]
* 107660390: ras-related protein Rab-11B [K07905]
* 107669812: ras-related protein Rab-11B-like isoform X1 [K07905]
* 107696318: ras-related protein Rab-11B-like [K07905]
* 107654458: ADP-ribosylation factor 1-like [K07937]
* arf1 (107661891): ADP-ribosylation factor 1-like [K07937]
* arf2b (107667190): ADP-ribosylation factor 1 [K07937]
* 107671731: ADP-ribosylation factor 1-like [K07937]
* 107677191: ADP-ribosylation factor 1-like [K07937]
* 107688137: ADP-ribosylation factor 1-like [K07937]
* 107659959: ADP-ribosylation factor 3-like [K07938]
* 107678207: ADP-ribosylation factor 3 [K07938]
* 107681999: ADP-ribosylation factor 3-like [K07938]
* 107695731: ADP-ribosylation factor 3-like [K07938]
* 107695754: ADP-ribosylation factor 3 [K07938]
* 107657960: ADP-ribosylation factor 4-like [K07939]
* 107662877: ADP-ribosylation factor 4-like [K07939]
* zgc:77650 (107662878): ADP-ribosylation factor 4 [K07939]
* 107680528: ADP-ribosylation factor 4-like [K07939]
* arf4b (107680530): ADP-ribosylation factor 4-like [K07939]
* 107686545: ADP-ribosylation factor 4-like isoform X1 [K07939]
* 107659804: ADP-ribosylation factor 6-like [K07941]
* 107662601: ADP-ribosylation factor 6 [K07941]
* 107662602: ADP-ribosylation factor 6 [K07941]
* arf6b (107679781): ADP-ribosylation factor 6 [K07941]
* 107704383: ADP-ribosylation factor 6-like [K07941]
* 107665967: G protein-coupled receptor kinase 4-like isoform X1 [K08291; EC 2.7.11.16]
* 107691567: G protein-coupled receptor kinase 5-like isoform X1 [K08291; EC 2.7.11.16]
* grk4 (107692618): G protein-coupled receptor kinase 4-like isoform X1 [K08291; EC 2.7.11.16]
* grk6 (107692774): G protein-coupled receptor kinase 6 [K08291; EC 2.7.11.16]
* 107697331: G protein-coupled receptor kinase 6-like [K08291; EC 2.7.11.16]
* 107702864: G protein-coupled receptor kinase 5-like isoform X1 [K08291; EC 2.7.11.16]
* 107704119: G protein-coupled receptor kinase 5-like [K08291; EC 2.7.11.16]
* 107659052: putative tyrosine-protein phosphatase auxilin isoform X1 [K09526]
* 107692374: putative tyrosine-protein phosphatase auxilin isoform X1 [K09526]
* 107655783: F-actin-capping protein subunit alpha-1-like [K10364]
* 107666111: F-actin-capping protein subunit alpha-1 [K10364]
* 107669649: F-actin-capping protein subunit alpha-2-like [K10364]
* 107679757: F-actin-capping protein subunit alpha-1-like [K10364]
* capzb (107656895): LOW QUALITY PROTEIN: F-actin-capping protein subunit beta [K10365]
* 107690563: F-actin-capping protein subunit beta-like [K10365]
* 107653120: kinesin-1 heavy chain [K10396; EC 5.6.1.3]
* 107654561: kinesin-1 heavy chain-like [K10396; EC 5.6.1.3]
* 107658297: kinesin heavy chain-like [K10396; EC 5.6.1.3]
* kif5ba (107659796): kinesin-1 heavy chain-like [K10396; EC 5.6.1.3]
* 107674939: kinesin heavy chain-like [K10396; EC 5.6.1.3]
* 107681593: kinesin heavy chain-like [K10396; EC 5.6.1.3]
* kif5c (107684119): kinesin heavy chain-like [K10396; EC 5.6.1.3]
* 107690582: kinesin-1 heavy chain-like [K10396; EC 5.6.1.3]
* kif5aa (107700970): kinesin heavy chain-like isoform X1 [K10396; EC 5.6.1.3]
* 107659054: E3 ubiquitin-protein ligase NEDD4-like isoform X1 [K10591; EC 2.3.2.26]
* nedd4 (107662490): E3 ubiquitin-protein ligase NEDD4 isoform X1 [K10591; EC 2.3.2.26]
* 107662987: endophilin-A2-like isoform X1 [K11247]
* 107677249: endophilin-B1-like [K11248]
* 107677816: endophilin-B1-like isoform X1 [K11248]
* 107697708: endophilin-B1-like isoform X1 [K11248]
* 107700566: endophilin-B1-like isoform X1 [K11248]
* 107658487: AP-2 complex subunit alpha-2-like isoform X1 [K11824]
* 107689692: AP-2 complex subunit alpha-1-like [K11824]
* ap2b1 (107681897): AP-1 complex subunit beta-1 [K11825]
* 107672017: AP-2 complex subunit mu-B isoform X1 [K11826]
* 107658597: STAM-binding protein-like A [K11866; EC 3.4.19.12]
* 107678409: STAM-binding protein-like A isoform X1 [K11866; EC 3.4.19.12]
* 107689905: STAM-binding protein-like A [K11866; EC 3.4.19.12]
* 107671855: E3 ubiquitin-protein ligase NRDP1 [K11981; EC 2.3.2.27]
* 107701697: E3 ubiquitin-protein ligase NRDP1-like [K11981; EC 2.3.2.27]
* 107675265: tumor susceptibility gene 101 protein-like [K12183]
* 107675666: tumor susceptibility gene 101 protein-like [K12183]
* 107695371: tumor susceptibility gene 101 protein-like [K12183]
* 107696632: tumor susceptibility gene 101 protein-like [K12183]
* vps28 (107654718): vacuolar protein sorting-associated protein 28 homolog [K12184]
* 107696523: vacuolar protein sorting-associated protein 28 homolog isoform X1 [K12184]
* 107656485: vacuolar protein sorting-associated protein 37B-like [K12185]
* vps37a (107656515): vacuolar protein sorting-associated protein 37A-like isoform X1 [K12185]
* 107658633: vacuolar protein sorting-associated protein 37B-like [K12185]
* 107673398: vacuolar protein sorting-associated protein 37B-like [K12185]
* 107674232: vacuolar protein sorting-associated protein 37C-like [K12185]
* vps37c (107679880): vacuolar protein sorting-associated protein 37C-like isoform X1 [K12185]
* 107689385: vacuolar protein sorting-associated protein 37D-like [K12185]
* 107689641: vacuolar protein sorting-associated protein 37B-like [K12185]
* vps37d (107691764): vacuolar protein sorting-associated protein 37D-like [K12185]
* 107694018: vacuolar protein sorting-associated protein 37D-like [K12185]
* 107702331: vacuolar protein sorting-associated protein 37A-like [K12185]
* snf8 (107660854): vacuolar-sorting protein SNF8-like [K12188]
* 107692042: vacuolar-sorting protein SNF8 [K12188]
* 107689941: vacuolar protein-sorting-associated protein 25-like [K12189]
* vps25 (107693632): vacuolar protein-sorting-associated protein 25 isoform X1 [K12189]
* vps36 (107685004): vacuolar protein-sorting-associated protein 36-like isoform X1 [K12190]
* 107701118: vacuolar protein-sorting-associated protein 36 isoform X1 [K12190]
* 107666931: charged multivesicular body protein 2a-like [K12191]
* 107669486: charged multivesicular body protein 2a [K12191]
* 107654764: charged multivesicular body protein 2b-like isoform X1 [K12192]
* chmp2ba (107661322): charged multivesicular body protein 2b [K12192]
* 107688654: charged multivesicular body protein 2b-like [K12192]
* chmp2bb (107691601): charged multivesicular body protein 2b [K12192]
* chmp3 (107664504): charged multivesicular body protein 3 [K12193]
* 107703548: charged multivesicular body protein 3-like [K12193]
* chmp4ba (107666153): charged multivesicular body protein 4b [K12194]
* 107685807: charged multivesicular body protein 4b-like [K12194]
* 107702881: charged multivesicular body protein 4c-like isoform X1 [K12194]
* 107672453: charged multivesicular body protein 6-like [K12195]
* 107684156: charged multivesicular body protein 6 [K12195]
* 107690936: charged multivesicular body protein 6-like [K12195]
* 107653644: vacuolar protein sorting-associated protein 4B-like [K12196]
* 107667672: LOW QUALITY PROTEIN: vacuolar protein sorting-associated protein 4A-like [K12196]
* 107671729: vacuolar protein sorting-associated protein 4B-like [K12196]
* 107681797: vacuolar protein sorting-associated protein 4B isoform X1 [K12196]
* 107695949: vacuolar protein sorting-associated protein 4A-like [K12196]
* 107672547: charged multivesicular body protein 1b-like [K12197]
* 107680401: charged multivesicular body protein 1b [K12197]
* chmp1a (107695432): charged multivesicular body protein 1a [K12197]
* 107664100: charged multivesicular body protein 5-like [K12198]
* 107686086: charged multivesicular body protein 5-like [K12198]
* chmp5b (107702204): charged multivesicular body protein 5 [K12198]
* 107669307: programmed cell death 6-interacting protein-like isoform X1 [K12200]
* 107696546: programmed cell death 6-interacting protein-like isoform X1 [K12200]
* 107690215: EH domain-containing protein 2-like [K12469]
* sh3kbp1 (107663662): SH3 domain-containing kinase-binding protein 1 [K12470]
* 107670672: epsin-3-like isoform X1 [K12471]
* 107672968: epsin-1-like isoform X1 [K12471]
* epn3a (107690013): epsin-3-like isoform X1 [K12471]
* 107692569: epsin-1-like isoform X1 [K12471]
* 107687911: epidermal growth factor receptor substrate 15-like 1 isoform X1 [K12472]
* 107658701: low-density lipoprotein receptor-like [K12473]
* 107697321: low density lipoprotein receptor adapter protein 1-B-like isoform X1 [K12474]
* 107680600: disabled homolog 2-like [K12475]
* 107693866: disabled homolog 2-like isoform X1 [K12475]
* 107694734: EH domain-containing protein 4-like isoform X1 [K12477]
* 107697720: EH domain-containing protein 4-like [K12477]
* 107670145: vacuolar protein sorting-associated protein 45-like [K12479]
* 107676538: EH domain-containing protein 1-like [K12483]
* 107680654: EH domain-containing protein 1-like [K12483]
* 107693884: EH domain-containing protein 1-like [K12483]
* ehd1b (107701170): EH domain-containing protein 1-like [K12483]
* 107666531: rab11 family-interacting protein 2-like [K12484]
* 107678584: uncharacterized protein LOC107678584 isoform X1 [K12484]
* 107680658: rab11 family-interacting protein 1-like isoform X1 [K12484]
* 107690145: uncharacterized protein LOC107690145 isoform X1 [K12484]
* rab11fip1a (107702831): rab11 family-interacting protein 1 isoform X1 [K12484]
* rab11fip4a (107654480): rab11 family-interacting protein 4A isoform X1 [K12485]
* 107670000: stromal membrane-associated protein 2-like [K12486]
* 107673859: stromal membrane-associated protein 1-like [K12486]
* smap1 (107694205): stromal membrane-associated protein 1-like isoform X1 [K12486]
* 107698993: stromal membrane-associated protein 2-like isoform X1 [K12486]
* git2a (107654596): ARF GTPase-activating protein GIT2-like [K12487]
* 107672601: ARF GTPase-activating protein GIT2-like [K12487]
* 107688934: ARF GTPase-activating protein GIT2-like isoform X1 [K12487]
* asap2 (107679808): arf-GAP with SH3 domain, ANK repeat and PH domain-containing protein 2 isoform X1 [K12488]
* 107655281: arf-GAP with coiled-coil, ANK repeat and PH domain-containing protein 2-like isoform X1 [K12489]
* 107664201: arf-GAP with coiled-coil, ANK repeat and PH domain-containing protein 3-like isoform X1 [K12489]
* acap1 (107675497): arf-GAP with coiled-coil, ANK repeat and PH domain-containing protein 1-like isoform X1 [K12489]
* 107680440: arf-GAP with coiled-coil, ANK repeat and PH domain-containing protein 3-like [K12489]
* 107683535: arf-GAP with coiled-coil, ANK repeat and PH domain-containing protein 1-like [K12489]
* 107692254: arf-GAP with coiled-coil, ANK repeat and PH domain-containing protein 3-like [K12489]
* 107697914: arf-GAP with coiled-coil, ANK repeat and PH domain-containing protein 3-like isoform X1 [K12489]
* acap2 (107698054): arf-GAP with coiled-coil, ANK repeat and PH domain-containing protein 2 isoform X1 [K12489]
* 107699343: arf-GAP with coiled-coil, ANK repeat and PH domain-containing protein 3-like [K12489]
* 107662027: arf-GAP with Rho-GAP domain, ANK repeat and PH domain-containing protein 3-like [K12490]
* 107664716: arf-GAP with Rho-GAP domain, ANK repeat and PH domain-containing protein 3-like [K12490]
* 107663355: uncharacterized protein LOC107663355 [K12491]
* 107677621: arf-GAP with GTPase, ANK repeat and PH domain-containing protein 1-like isoform X1 [K12491]
* arfgap1 (107684004): ADP-ribosylation factor GTPase-activating protein 1 [K12492]
* arfgap3 (107656693): ADP-ribosylation factor GTPase-activating protein 2/3 [K12493]
* arfgap2 (107669733): ADP-ribosylation factor GTPase-activating protein 2/3 [K12493]
* 107670577: ADP-ribosylation factor GTPase-activating protein 2/3 [K12493]
* 107685877: ADP-ribosylation factor GTPase-activating protein 2/3 [K12493]
* 107662689: E3 ubiquitin-protein ligase NEDD4-like [K13305; EC 2.3.2.26]
* 107665211: E3 ubiquitin-protein ligase NEDD4-like [K13305; EC 2.3.2.26]
* 107677336: riboflavin-binding protein-like [K13649]
* folr (107679447): folate receptor beta-like [K13649]
* 107696350: riboflavin-binding protein-like [K13649]
* 107664401: phosphatidylinositol 4-phosphate 5-kinase-like protein 1 [K13712; EC 2.7.1.68]
* 107681849: phosphatidylinositol 4-phosphate 5-kinase-like protein 1 [K13712; EC 2.7.1.68]
* 107678414: charged multivesicular body protein 7-like isoform X1 [K15053]
* 107698119: charged multivesicular body protein 7 [K15053]
* 107660226: actin-related protein 2-B-like [K17260]
* 107675551: actin-related protein 2-A-like [K17260]
* 107684259: actin-related protein 2-B-like [K17260]
* 107692827: actin-related protein 2-like [K17260]
* 107696725: actin-related protein 2-B-like [K17260]
* 107702694: actin-related protein 2-B [K17260]
* 107656183: sorting nexin-1-like isoform X1 [K17917]
* 107673274: sorting nexin-1-like isoform X1 [K17917]
* 107680132: sorting nexin-1-like [K17917]
* 107703294: sorting nexin-1-like isoform X1 [K17917]
* snx2 (107703631): sorting nexin-2 isoform X1 [K17917]
* snx2 (107704573): sorting nexin-2-like [K17917]
* 107673821: sorting nexin-12 isoform X1 [K17918]
* 107679498: sorting nexin-3-like [K17918]
* 107684696: sorting nexin-12-like isoform X1 [K17918]
* 107696129: sorting nexin-3 [K17918]
* 107660619: sorting nexin-4-like [K17919]
* 107673751: sorting nexin-4-like [K17919]
* snx5 (107654994): sorting nexin-5-like [K17920]
* 107667326: sorting nexin-5-like [K17920]
* 107673478: sorting nexin-5-like [K17920]
* 107692890: sorting nexin-6 [K17920]
* 107693189: sorting nexin-6-like [K17920]
* arap2 (107684946): Arf-GAP with Rho-GAP domain, ANK repeat and PH domain-containing protein 2 [K18440]
* cyth3a (107669236): cytohesin-3-like [K18441]
* 107684080: cytohesin-1-like [K18441]
* cyth2 (107688991): cytohesin-2 [K18441]
* cyth3b (107698782): cytohesin-3 [K18441]
* gbf1 (107678549): Golgi-specific brefeldin A-resistance guanine nucleotide exchange factor 1 [K18443]
* 107699279: Golgi-specific brefeldin A-resistance guanine nucleotide exchange factor 1 [K18443]
* 107690188: WASH complex subunit FAM21-like [K18462]
* 107659455: vacuolar protein sorting-associated protein 35-like isoform X1 [K18468]
* actr3 (107660280): actin-related protein 3 isoform X1 [K18584]
* 107664653: actin-related protein 3B-like [K18584]
* 107685483: actin-related protein 3-like [K18584]
* prkcz (107657904): protein kinase C zeta type isoform X1 [K18952; EC 2.7.11.13]
* 107700421: protein kinase C zeta type-like [K18952; EC 2.7.11.13]
* 107683015: spartin-like isoform X1 [K19366]
* sparta (107686220): spartin isoform X1 [K19366]
* spg21 (107662291): maspardin [K19367]
* 107685233: maspardin [K19367]
* 107666310: LOW QUALITY PROTEIN: WAS/WASL-interacting protein family member 2-like [K19475]
* ist1 (107663007): vacuolar protein sorting-associated protein IST1 [K19476]
* ist1 (107685861): vacuolar protein sorting-associated protein IST1 [K19476]
* 107699667: endophilin-B2-like isoform X1 [K21269]
* 107693962: E3 ubiquitin-protein ligase CBL-B-like [K22517; EC 2.3.2.27]
* 107699267: E3 ubiquitin-protein ligase CBL-B-like [K22517; EC 2.3.2.27]
* 107657700: E3 ubiquitin-protein ligase CBL-like [K22518; EC 2.3.2.27]
* 107699489: E3 ubiquitin-protein ligase CBL-like [K22518; EC 2.3.2.27]
* dnm2a (107661823): dynamin-2 isoform X1 [K23484; EC 3.6.5.5]
* 107670441: dynamin-2 [K23484; EC 3.6.5.5]
* 107672260: mothers against decapentaplegic homolog 3-like isoform X1 [K23605]
* 107700375: mothers against decapentaplegic homolog 3-like [K23605]
* 107673510: proline-rich protein LAS17-like [K23612]
* 107681459: charged multivesicular body protein 4c-like isoform X1 [K24782]
* chmp4c (107691458): charged multivesicular body protein 4c-like [K24782]
* chmp4bb (107691553): charged multivesicular body protein 4c [K24782]
